Organism: Mixia osmundae IAM 14324. Proteins placed by automatic annotation (unreviewed entries).

Member: 2-(3-amino-3-carboxypropyl)histidine synthase (EC 2.5.1.108). Genes: Mo04112 (E5Q_04112, G7E3M4)
  L-histidyl-[translation elongation factor 2] + S-adenosyl-L-methionine = 2-[(3S)-amino-3-carboxypropyl]-L-histidyl-[translation elongation factor 2] + S-methyl-5'-thioadenosine + H(+) [RHEA:36783]
Member: diphthine methyl ester synthase (EC 2.1.1.314). Genes: Mo03630 (E5Q_03630, G7E296)
  2-[(3S)-amino-3-carboxypropyl]-L-histidyl-[translation elongation factor 2] + 4 S-adenosyl-L-methionine = diphthine methyl ester-[translation elongation factor 2] + 4 S-adenosyl-L-homocysteine + 3 H(+) [RHEA:42652]
Member. Genes: Mo02129 (E5Q_02129, G7DY15)
  [3Fe-4S](1+)-[protein] + Fe(2+)-[Dph3] = [3Fe-4S](0)-[protein] + Fe(3+)-[Dph3] [RHEA:71235]
  2 [3Fe-4S](0)-[protein] + 2 Fe(2+)-[Dph3] + NADH = 2 [4Fe-4S](1+)-[protein] + 2 [Dph3] + NAD(+) + H(+) [RHEA:71239]
Other members. Genes: Mo03885 (E5Q_03885, G7E328)

Pathway: peptidyl-diphthamide biosynthesis (protein modification) in Mixia osmundae IAM 14324.
